N-acetylneuraminate degradation in Paenarthrobacter aurescens TC1

Class: Amino-sugar metabolism. Proteins placed by automatic annotation (unreviewed entries).

Sub-pathway: D-fructose 6-phosphate from N-acetylneuraminate
Step 3 of 5: N-acylglucosamine-6-phosphate 2-epimerase (EC 5.1.3.9). Genes: nanE (AAur_0823, A1R309)
  an N-acyl-D-glucosamine 6-phosphate = an N-acyl-D-mannosamine 6-phosphate [RHEA:23932]
Step 5 of 5: glucosamine-6-phosphate deaminase (EC 3.5.99.6). Genes: nagB (AAur_2579, A1R7T8)
  alpha-D-glucosamine 6-phosphate + H2O = beta-D-fructose 6-phosphate + NH4(+) [RHEA:12172]
